L-lysine biosynthesis via DAP pathway in Colletotrichum tanaceti

Class: Amino-acid biosynthesis. Proteins placed by automatic annotation (unreviewed entries).

Sub-pathway: (S)-tetrahydrodipicolinate from L-aspartate
Step 2 of 4: aspartate-semialdehyde dehydrogenase (EC 1.2.1.11). Genes: CTA1_12356 (A0A4V6DHJ0)
  L-aspartate 4-semialdehyde + phosphate + NADP(+) = 4-phospho-L-aspartate + NADPH + H(+) [RHEA:24284]
